Thiamine metabolism - Portunus trituberculatus (swimming crab)
KEGG pathway ptru00730
Organism: Portunus trituberculatus (swimming crab) (Eukaryotes > Animals > other Arthropods > Crustaceans)
The steps and any description are KEGG's general ones. This genome's genes are matched to them by orthology.
Class: Metabolism > Metabolism of cofactors and vitamins

## Reactions
Thiamin monophosphate => Thiamine. Thiamin monophosphate + H2O <=> Thiamine + Orthophosphate (R02135, EC 3.1.3.1, 3.1.3.2). Catalysed by alkaline phosphatase: 123499396, 123500377, 123504822, 123513210, 123513696, 123519589, 123520809; low molecular weight phosphotyrosine protein phosphatase: 123513169.
Thiamine => Thiamin diphosphate. ATP + Thiamine <=> AMP + Thiamin diphosphate (R00619, EC 2.7.6.2). Catalysed by thiamine pyrophosphokinase: 123514188.
Thiamin diphosphate => Thiamin monophosphate. Thiamin diphosphate + H2O <=> Thiamin monophosphate + Orthophosphate (R00615, EC 3.6.1.15). Catalysed by nucleoside-triphosphatase: 123513745.
Thiamin diphosphate => Thiamin triphosphate. Thiamin diphosphate + ADP <=> Thiamin triphosphate + AMP (R11319, EC 2.7.4.3). Catalysed by adenylate kinase: Ak1 (123504337), Ak2 (123507641).
[Enzyme]-cysteine + L-Cysteine => [Enzyme]-S-sulfanylcysteine. [Enzyme]-cysteine + L-Cysteine <=> [Enzyme]-S-sulfanylcysteine + L-Alanine (R07460, EC 2.8.1.7). Catalysed by cysteine desulfurase: Nfs1 (123507526).
